A KEGG organism pathway
Organism: Cellulosimicrobium cellulans (Prokaryotes > Bacteria > Actinomycetota > Cellulosimicrobium)
Projected from a reference pathway through KEGG orthologs, so not all of it need apply to this organism.

[Reaction sequence 1 (genes listed for only part of it)]
Step 1: L-Glutamate => 4-Aminobutanoate. L-Glutamate <=> 4-Aminobutanoate + CO2 (R00261, EC 4.1.1.15). Catalysed by glutamate decarboxylase: CBR64_08420.
Step 2: 4-Aminobutanoate <=> Succinate semialdehyde. Reaction R01648 or R10178. No gene is listed for this step.
Step 3: Succinate semialdehyde => Succinate. Succinate semialdehyde + NAD+ + H2O <=> Succinate + NADH + H+ (R00713, EC 1.2.1.16). Catalysed by succinate-semialdehyde dehydrogenase / glutarate-semialdehyde dehydrogenase: gabD2 (CBR64_13840), CBR64_16580. Alternatively: Succinate semialdehyde + NADP+ + H2O <=> Succinate + NADPH + H+ (R00714, EC 1.2.1.16, 1.2.1.79). Catalysed by succinate-semialdehyde dehydrogenase / glutarate-semialdehyde dehydrogenase: gabD2, CBR64_16580.

[Further reactions]
* L-Glutamate <=> Ammonia + 2-Oxoglutarate. L-Glutamate + NAD+ + H2O <=> 2-Oxoglutarate + Ammonia + NADH + H+ (R00243, EC 1.4.1.3). Catalysed by glutamate dehydrogenase (NAD(P)+): CBR64_02660.
* L-Glutamate <=> Ammonia + 2-Oxoglutarate. L-Glutamate + NADP+ + H2O <=> 2-Oxoglutarate + Ammonia + NADPH + H+ (R00248, EC 1.4.1.13, 1.4.1.3, 1.4.1.4). Catalysed by glutamate dehydrogenase (NAD(P)+): CBR64_02660; glutamate dehydrogenase (NADP+): CBR64_11300; glutamate synthase (NADPH) large chain: CBR64_19290; glutamate synthase (NADPH) small chain: gltD (CBR64_19285).
* L-Glutamine + 2-Oxoglutarate => L-Glutamate. 2 L-Glutamate + NADP+ <=> L-Glutamine + 2-Oxoglutarate + NADPH + H+ (R00114, EC 1.4.1.13). Catalysed by glutamate synthase (NADPH) large chain: CBR64_19290; glutamate synthase (NADPH) small chain: gltD.
* L-Glutamate => L-Glutamine. ATP + L-Glutamate + Ammonia <=> ADP + Orthophosphate + L-Glutamine (R00253, EC 6.3.1.2). Catalysed by glutamine synthetase: CBR64_20430, CBR64_20580.
* L-Glutamine => Ammonia + L-Glutamate. L-Glutamine + H2O <=> L-Glutamate + Ammonia (R00256, EC 3.5.1.2, 6.3.5.5). Catalysed by glutaminase: CBR64_08350; carbamoyl-phosphate synthase large subunit: carB (CBR64_18240); carbamoyl-phosphate synthase small subunit: CBR64_18235; phosphoribosylformylglycinamidine synthase subunit PurQ / glutaminase: CBR64_10940.
* L-Glutamine => Carbamoyl phosphate. 2 ATP + L-Glutamine + HCO3- + H2O <=> 2 ADP + Orthophosphate + L-Glutamate + Carbamoyl phosphate (R00575, EC 6.3.5.5). Catalysed by carbamoyl-phosphate synthase large subunit: carB; carbamoyl-phosphate synthase small subunit: CBR64_18235.
* L-Glutamine => D-Glucosamine 6-phosphate. L-Glutamine + D-Fructose 6-phosphate <=> L-Glutamate + D-Glucosamine 6-phosphate (R00768, EC 2.6.1.16). Catalysed by glutamine---fructose-6-phosphate transaminase (isomerizing): CBR64_13700, CBR64_06755.
* L-Glutamine => 5-Phosphoribosylamine. 5-Phosphoribosylamine + Diphosphate + L-Glutamate <=> L-Glutamine + 5-Phospho-alpha-D-ribose 1-diphosphate + H2O (R01072, EC 2.4.2.14). Catalysed by amidophosphoribosyltransferase: CBR64_11380.
* (S)-1-Pyrroline-5-carboxylate <=> L-Glutamate. (S)-1-Pyrroline-5-carboxylate + NAD+ + 2 H2O <=> L-Glutamate + NADH + H+ (R00707, EC 1.2.1.88). Catalysed by RHH-type transcriptional regulator, proline utilization regulon repressor / proline dehydrogenase / delta 1-pyrroline-5-carboxylate dehydrogenase: CBR64_02645.
* (S)-1-Pyrroline-5-carboxylate <=> L-Glutamate. (S)-1-Pyrroline-5-carboxylate + NADP+ + 2 H2O <=> L-Glutamate + NADPH + H+ (R00708, EC 1.2.1.88). Catalysed by RHH-type transcriptional regulator, proline utilization regulon repressor / proline dehydrogenase / delta 1-pyrroline-5-carboxylate dehydrogenase: CBR64_02645.
* Pyruvate => L-Alanine. L-Alanine + NAD+ + H2O <=> Pyruvate + Ammonia + NADH + H+ (R00396, EC 1.4.1.1). Catalysed by alanine dehydrogenase: CBR64_19505.
* L-Aspartate => Oxaloacetate. L-Aspartate + H2O + Oxygen <=> Oxaloacetate + Ammonia + Hydrogen peroxide (R00357, EC 1.4.3.16). Catalysed by L-aspartate oxidase: CBR64_04055.
* L-Asparagine => L-Aspartate. L-Asparagine + H2O <=> L-Aspartate + Ammonia (R00485, EC 3.5.1.1). Catalysed by L-asparaginase: CBR64_06055.
* L-Aspartate => Fumarate. L-Aspartate <=> Fumarate + Ammonia (R00490, EC 4.3.1.1). Catalysed by aspartate ammonia-lyase: CBR64_05200.
* L-Aspartate <=> D-Aspartate (R00491, EC 5.1.1.13). Catalysed by aspartate racemase: CBR64_17645.
* L-Aspartate => N6-(1,2-Dicarboxyethyl)-AMP. GTP + IMP + L-Aspartate <=> GDP + Orthophosphate + N6-(1,2-Dicarboxyethyl)-AMP (R01135, EC 6.3.4.4). Catalysed by adenylosuccinate synthase: CBR64_10900.
* L-Aspartate => N-Carbamoyl-L-aspartate. Carbamoyl phosphate + L-Aspartate <=> Orthophosphate + N-Carbamoyl-L-aspartate (R01397, EC 2.1.3.2). Catalysed by aspartate carbamoyltransferase catalytic subunit: CBR64_18225.
* L-Aspartate => N-(L-Arginino)succinate. ATP + L-Citrulline + L-Aspartate <=> AMP + Diphosphate + N-(L-Arginino)succinate (R01954, EC 6.3.4.5). Catalysed by argininosuccinate synthase: CBR64_17175, CBR64_18600.
* N-(L-Arginino)succinate => Fumarate. N-(L-Arginino)succinate <=> Fumarate + L-Arginine (R01086, EC 4.3.2.1). Catalysed by argininosuccinate lyase: CBR64_17180.

[Compounds on the reference map, across all species]
Ammonia; Pyruvate; L-Glutamate; 2-Oxoglutarate; Oxaloacetate; L-Alanine; Succinate; L-Aspartate; L-Glutamine; Fumarate; L-Asparagine; Citrate; Carbamoyl phosphate; Succinate semialdehyde; 4-Aminobutanoate; D-Glucosamine 6-phosphate; D-Aspartate; N-Carbamoyl-L-aspartate; 2-Oxoglutaramate; N-Acetyl-L-aspartate; 2-Oxosuccinamate; 5-Phosphoribosylamine; N-(L-Arginino)succinate; N6-(1,2-Dicarboxyethyl)-AMP; (S)-1-Pyrroline-5-carboxylate; N-Acetylaspartylglutamate; beta-Citryl-L-glutamate; N-Acetylaspartylglutamylglutamate

The pathway described above: Alanine, aspartate and glutamate metabolism - Cellulosimicrobium cellulans
KEGG pathway cceu00250
Class: Metabolism > Amino acid metabolism

[Related pathways]
* Glycolysis / Gluconeogenesis; Citrate cycle (TCA cycle); Arginine biosynthesis; Purine metabolism; Pyrimidine metabolism; Glycine, serine and threonine metabolism; Monobactam biosynthesis; Lysine biosynthesis; Arginine and proline metabolism; Histidine metabolism; beta-Alanine metabolism; Cyanoamino acid metabolism; D-Amino acid metabolism; Glutathione metabolism; Amino sugar and nucleotide sugar metabolism; Pyruvate metabolism; Glyoxylate and dicarboxylate metabolism; Butanoate metabolism; C5-Branched dibasic acid metabolism; Nicotinate and nicotinamide metabolism; Pantothenate and CoA biosynthesis; Porphyrin metabolism; Nitrogen metabolism
